Receptor: K4C985
Organism: Solanum lycopersicum

Ligands in cell-cell communication lists:
- K4D1U7: listed by PlantPhoneDB; from orthologs
- K4D1U8: listed by PlantPhoneDB; from orthologs
- K4D1U9: listed by PlantPhoneDB; from orthologs
- K4D1V6: listed by PlantPhoneDB; from orthologs
- K4D1W2: listed by PlantPhoneDB; from orthologs
- LE16 (Non-specific lipid-transfer protein 2): listed by PlantPhoneDB; from orthologs
- TSW12 (Non-specific lipid-transfer protein 1): listed by PlantPhoneDB; from orthologs
- ltpg1: listed by PlantPhoneDB; from orthologs